L-cysteine biosynthesis in Microbulbifer yueqingensis

Class: Amino-acid biosynthesis. Proteins placed by automatic annotation (unreviewed entries).

Sub-pathway: L-cysteine from L-serine
Step 1 of 2: serine O-acetyltransferase (EC 2.3.1.30). Genes: SAMN05216212_1066 (A0A1G8XG94), SAMN05216212_2595 (A0A1G9CQY1)
  L-serine + acetyl-CoA = O-acetyl-L-serine + CoA [RHEA:24560]
Step 2 of 2: cysteine synthase (EC 2.5.1.47). Genes: SAMN05216212_0237 (A0A1G8UQV1), SAMN05216212_2742 (A0A1G9DDB9)
  O-acetyl-L-serine + hydrogen sulfide = L-cysteine + acetate [RHEA:14829]
